Amino acid metabolism > aspartate group amino acid biosynthesis > aspartate-derived amino acids > aspartate kinase
Glycine max, MapMan bin assignment (MapMan store resource 533)

Identifier: 4.2.2.1
Parent bin: Amino acid metabolism > aspartate group amino acid biosynthesis > aspartate-derived amino acids

Genes assigned to this bin (4):
- LOC100803204 (aspartokinase 1, chloroplastic)
- LOC547546 (precursor monofunctional aspartokinase)
- LOC100805860 (aspartokinase 2, chloroplastic)
- LOC100792482 (aspartokinase 1, chloroplastic)
